L-ascorbate biosynthesis in Oryza glaberrima

Class: Cofactor biosynthesis. Proteins placed by automatic annotation (unreviewed entries).

Member: L-gulonolactone oxidase (EC 1.1.3.8). Genes: LOC127752817 (I1NQS7), LOC127761873 (I1NWS4), LOC127763774 (I1NWS5), ORGLA02G0342700 (I1P621), LOC127771596 (I1P663), LOC127767697 (I1PCS5), LOC127769963 (I1PKB0), LOC127782374 (I1QF45), LOC127781666 (I1QK78)
  L-gulono-1,4-lactone + O2 = L-ascorbate + H2O2 + H(+) [RHEA:32363]
Other members. Genes: LOC127758059 (G2XLF4), LOC127755490 (G2XMX8)
